Biogenic amines are oxidatively deaminated to aldehydes by MAOA and MAOB

Organism: Bos taurus
Source: Reactome R-BTA-141333; GO: xenobiotic metabolic process (GO:0006805)

Inferred computationally, by protein orthology, from the curated human pathway; names of forms and residue numbers follow that pathway's proteins.

References, PMID: 11468017, 9443166

Part of: Amine Oxidase reactions

Steps (the source gives no order):

Step 1: MAOB inhibitors bind MAOB:FAD
MAOB Inhibitors [cytosol] + MAOB:FAD [mitochondrial outer membrane] → MAOB:FAD:MAOB Inhibitors [mitochondrial outer membrane]
Where:
  MAOB Inhibitors = any of TVP-1012, safinamide, GNF-Pf-695, Parnate®, selegiline
  TVP-1012 = rasagiline [Guide to Pharmacology:6641]
  safinamide = safinamide [Guide to Pharmacology:8291]
  GNF-Pf-695 = moclobemide [Guide to Pharmacology:7428]
  Parnate® = tranylcypromine [Guide to Pharmacology:5281]
  selegiline = selegiline [Guide to Pharmacology:6639]
  MAOB:FAD = complex of MAOB, FAD(3-)
  MAOB:FAD:MAOB Inhibitors = complex of MAOB Inhibitors, MAOB:FAD
References, PMID: 15974574, 21377879, 15027868, 21680183, 15110846, 24139167, 11159700

Step 2: MAOA inhibitors bind MAOA:FAD
MAOA:FAD [mitochondrial outer membrane] + MAOA Inhibitors [cytosol] → MAOA:FAD:MAOA Inhibitors [mitochondrial outer membrane]
Where:
  MAOA:FAD = complex of MAOA, FAD(3-)
  MAOA Inhibitors = any of GNF-Pf-695, pirlindole, Parnate®, selegiline, toloxatone, isocarboxazid, bifemelane
  pirlindole = pirlindole [Guide to Pharmacology:6638]
  toloxatone = toloxatone [PubChem Compound:34521]
  isocarboxazid = isocarboxazid [Guide to Pharmacology:7204]
  bifemelane = bifemelane [Guide to Pharmacology:11742]
  MAOA:FAD:MAOA Inhibitors = complex of MAOA:FAD, MAOA Inhibitors
References, PMID: 31045589, 9564636, 21200377, 1705137, 21680183, 18426226, 8875133, 15110846, 26316187

Step 3: MAOB:FAD oxidatively deaminates TYR
H2O + O2 + tyramine → H2O2 + NH3 + HPHAC
Compartment: cytosol
Catalyst: MAOB:FAD [mitochondrial outer membrane], primary methylamine oxidase activity (EC 1.4.3.21)
Where:
  HPHAC = (4-hydroxyphenyl)acetaldehyde
References, PMID: 4016087

Step 4: MAOA:FAD oxidatively deaminates of 5HT
H2O + O2 + 5HT → H2O2 + 5HIALD + NH4+
Compartment: cytosol
Catalyst: MAOA:FAD [mitochondrial outer membrane], primary methylamine oxidase activity (EC 1.4.3.21)
Where:
  5HT = serotonin(1+)
  5HIALD = (5-hydroxyindol-3-yl)acetaldehyde
References, PMID: 6408492, 2764901
Follows, from another pathway: SERT mediates serotonin uptake (in Clearance of seratonin)

Step 5: MAOB:FAD oxidatively deaminates of PEA
H2O + O2 + PEA → H2O2 + NH3 + Phenylacetaldehyde
Compartment: cytosol
Catalyst: MAOB:FAD [mitochondrial outer membrane], primary methylamine oxidase activity (EC 1.4.3.21)
Where:
  PEA = 2-phenylethylamine
References, PMID: 6788990

Members (2): MAOA, MAOB